L-threonine biosynthesis in Nocardia tenerifensis

Class: Amino-acid biosynthesis. Proteins placed by automatic annotation (unreviewed entries).

Sub-pathway: L-threonine from L-aspartate
Step 1 of 5: aspartate kinase (EC 2.7.2.4). Genes: DFR70_106315 (A0A318KMP7)
  L-aspartate + ATP = 4-phospho-L-aspartate + ADP [RHEA:23776]
Step 2 of 5: aspartate-semialdehyde dehydrogenase (EC 1.2.1.11). Genes: asd (DFR70_106316, A0A318K2K0)
  L-aspartate 4-semialdehyde + phosphate + NADP(+) = 4-phospho-L-aspartate + NADPH + H(+) [RHEA:24284]
Step 3 of 5: homoserine dehydrogenase (EC 1.1.1.3). Genes: DFR70_10322 (A0A318KS07)
  L-homoserine + NAD(+) = L-aspartate 4-semialdehyde + NADH + H(+) [RHEA:15757]
  L-homoserine + NADP(+) = L-aspartate 4-semialdehyde + NADPH + H(+) [RHEA:15761]
Step 4 of 5: homoserine kinase (EC 2.7.1.39). Genes: thrB (DFR70_10320, A0A318K918)
  L-homoserine + ATP = O-phospho-L-homoserine + ADP + H(+) [RHEA:13985]
Step 5 of 5: threonine synthase (EC 4.2.3.1). Genes: DFR70_10321 (A0A318K8G2)
  O-phospho-L-homoserine + H2O = L-threonine + phosphate [RHEA:10840]
